# Arginine and proline metabolism - Wohlfahrtiimonas chitiniclastica
KEGG pathway wcn00330
Organism: Wohlfahrtiimonas chitiniclastica (Prokaryotes > Bacteria > other Gammaproteobacteria > Wohlfahrtiimonas)
The steps and any description are KEGG's general ones. This genome's genes are matched to them by orthology.
Class: Metabolism > Amino acid metabolism

Proline biosynthesis, glutamate => proline (module M00015, complete in this genome):
Step 1: L-Glutamate => L-Glutamyl 5-phosphate. ATP + L-Glutamate <=> ADP + L-Glutamyl 5-phosphate (R00239, EC 2.7.2.11). Catalysed by glutamate 5-kinase: proB (PE074_04650).
Step 2: L-Glutamyl 5-phosphate => L-Glutamate 5-semialdehyde. L-Glutamate 5-semialdehyde + Orthophosphate + NADP+ <=> L-Glutamyl 5-phosphate + NADPH + H+ (R03313, EC 1.2.1.41). Catalysed by glutamate-5-semialdehyde dehydrogenase: PE074_09480.
Step 3: L-Glutamate 5-semialdehyde <=> (S)-1-Pyrroline-5-carboxylate. L-Glutamate 5-semialdehyde <=> (S)-1-Pyrroline-5-carboxylate + H2O (R03314). Non-enzymatic.
Step 4: (S)-1-Pyrroline-5-carboxylate <=> L-Proline. L-Proline + NADP+ <=> (S)-1-Pyrroline-5-carboxylate + NADPH + H+ (R01251, EC 1.5.1.2). Catalysed by pyrroline-5-carboxylate reductase: proC (PE074_06675).

GABA biosynthesis, eukaryotes, putrescine => GABA (module M00135, complete in this genome):
Step 1: Putrescine => N-Acetylputrescine. Reaction R01156. No gene is listed for this step.
Step 2: N-Acetylputrescine => N4-Acetylaminobutanal. N-Acetylputrescine + H2O + Oxygen <=> N4-Acetylaminobutanal + Ammonia + Hydrogen peroxide (R04025, EC 1.4.3.4). Catalysed by monoamine oxidase: PE074_07930.
Step 3: N4-Acetylaminobutanal => 4-Acetamidobutanoate. N4-Acetylaminobutanal + NAD+ + H2O <=> 4-Acetamidobutanoate + NADH + H+ (R05050, EC 1.2.1.3). Catalysed by aldehyde dehydrogenase (NAD+): PE074_02750.
Step 4: 4-Acetamidobutanoate => 4-Aminobutanoate. Reaction R01987. No gene is listed for this step.

Polyamine biosynthesis, arginine => agmatine => putrescine => spermidine (module M00133, partly present):
Step 1: L-Arginine => Agmatine. Reaction R00566. No gene is listed for this step.
Step 2: Agmatine => Putrescine. Reaction R01157. No gene is listed for this step.
Step 3: New starting compound: S-Adenosyl-L-methionine => S-Adenosylmethioninamine. S-Adenosyl-L-methionine + H+ <=> S-Adenosylmethioninamine + CO2 (R00178, EC 4.1.1.50). Catalysed by S-adenosylmethionine decarboxylase: speD (PE074_00360).
Step 4: S-Adenosylmethioninamine + Putrescine => Spermidine. S-Adenosylmethioninamine + Putrescine <=> 5'-Methylthioadenosine + Spermidine (R01920, EC 2.5.1.16). Catalysed by spermidine synthase: PE074_00335.

Further reactions:
- (S)-1-Pyrroline-5-carboxylate <=> L-Proline. L-Proline + NAD+ <=> (S)-1-Pyrroline-5-carboxylate + NADH + H+ (R01248, EC 1.5.1.2). Catalysed by pyrroline-5-carboxylate reductase: proC.
- 4-Aminobutyraldehyde => 4-Aminobutanoate. 4-Aminobutyraldehyde + NADP+ + H2O <=> 4-Aminobutanoate + NADPH + H+ (R01986, EC 1.2.1.3). Catalysed by aldehyde dehydrogenase (NAD+): PE074_02750.
- 4-Aminobutyraldehyde => 4-Aminobutanoate. 4-Aminobutyraldehyde + NAD+ + H2O <=> 4-Aminobutanoate + NADH + H+ (R02549, EC 1.2.1.3). Catalysed by aldehyde dehydrogenase (NAD+): PE074_02750.
- Putrescine => N-Acetylputrescine. Acetyl-CoA + Putrescine <=> CoA + N-Acetylputrescine (R01154, EC 2.3.1.57). Catalysed by diamine N-acetyltransferase: speG (PE074_08575).
- Putrescine => 4-Aminobutyraldehyde. Putrescine + 2-Oxoglutarate <=> 4-Aminobutyraldehyde + L-Glutamate (R01155, EC 2.6.1.82). Catalysed by putrescine aminotransferase: PE074_01860.
- Spermidine => 4-Aminobutyraldehyde. Spermidine + Oxygen + H2O <=> 1,3-Diaminopropane + 4-Aminobutyraldehyde + Hydrogen peroxide (R01914, EC 1.5.99.6). Catalysed by spermidine dehydrogenase: PE074_02525.
- Spermidine => 4-Aminobutyraldehyde. Spermidine + Acceptor + H2O <=> 1,3-Diaminopropane + 4-Aminobutyraldehyde + Reduced acceptor (R01915, EC 1.5.99.6). Catalysed by spermidine dehydrogenase: PE074_02525.
- L-1-Pyrroline-3-hydroxy-5-carboxylate => Hydroxyproline. Hydroxyproline + NAD+ <=> L-1-Pyrroline-3-hydroxy-5-carboxylate + NADH + H+ (R03291, EC 1.5.1.2). Catalysed by pyrroline-5-carboxylate reductase: proC.
- L-1-Pyrroline-3-hydroxy-5-carboxylate => Hydroxyproline. Hydroxyproline + NADP+ <=> L-1-Pyrroline-3-hydroxy-5-carboxylate + NADPH + H+ (R03293, EC 1.5.1.2). Catalysed by pyrroline-5-carboxylate reductase: proC.

Modules complete in this genome:
- GABA biosynthesis, eukaryotes, putrescine => GABA (M00135)
- Proline biosynthesis, glutamate => proline (M00015)
